A KEGG organism pathway
Organism: Kosakonia oryzendophytica (Prokaryotes > Bacteria > Enterobacteria > Kosakonia)
Derived from the reference map by orthology, which does not show that the pathway is active here.
Only part of this genome's gene assignments is listed here.

[Reaction sequence 1]
1. Nitrate => Nitrite. Nitrite + Acceptor + H2O <=> Nitrate + Reduced acceptor (R00798, EC 1.7.99.-). Catalysed by nitrate reductase / nitrite oxidoreductase, alpha subunit: O9K67_11355; nitrate reductase / nitrite oxidoreductase, beta subunit: narH (O9K67_11360); nitrate reductase gamma subunit: narI (O9K67_11370). Alternatively: Nitrate + Hydroquinone <=> Nitrite + Quinone + H2O (R09497, EC 1.7.5.1). Catalysed by nitrate reductase / nitrite oxidoreductase, alpha subunit: O9K67_11355; nitrate reductase / nitrite oxidoreductase, beta subunit: narH; nitrate reductase gamma subunit: narI.
2. Nitrite => Ammonia. Ammonia + 3 NAD+ + 2 H2O <=> Nitrite + 3 NADH + 3 H+ (R00787, EC 1.7.1.15, 1.7.1.4). Catalysed by nitrite reductase [NAD(P)H]: nirB (O9K67_05080); nitrite reductase (NADH) large subunit: nirB (O9K67_02085); nitrite reductase (NADH) small subunit: nirD (O9K67_02080).

[Further reactions]
  Nitrogen => Ammonia. 16 ATP + Nitrogen + 8 Reduced ferredoxin + 8 H+ + 16 H2O <=> 16 Orthophosphate + 16 ADP + 8 Oxidized ferredoxin + 2 Ammonia + Hydrogen (R05185, EC 1.18.6.1). Catalysed by nitrogenase molybdenum-iron protein alpha chain: nifD (O9K67_12970); nitrogenase iron protein NifH: nifH (O9K67_12965); nitrogenase molybdenum-iron protein beta chain: nifK (O9K67_12975).
  Nitrite => Ammonia. Ammonia + 3 NADP+ + 2 H2O <=> Nitrite + 3 NADPH + 3 H+ (R00789, EC 1.7.1.4). Catalysed by nitrite reductase [NAD(P)H]: nirB.
  Carbamoyl phosphate => Carbamate. ATP + Carbamate <=> ADP + Carbamoyl phosphate (R01395, EC 2.7.2.2). Catalysed by carbamate kinase: arcC (O9K67_21895).
  Ammonia => L-Glutamine. ATP + L-Glutamate + Ammonia <=> ADP + Orthophosphate + L-Glutamine (R00253, EC 6.3.1.2). Catalysed by glutamine synthetase: glnA (O9K67_24275).
  L-Glutamate <=> Ammonia. L-Glutamate + NADP+ + H2O <=> 2-Oxoglutarate + Ammonia + NADPH + H+ (R00248, EC 1.4.1.13, 1.4.1.4). Catalysed by glutamate dehydrogenase (NADP+): gdhA (O9K67_14585); glutamate synthase (NADPH) large chain: gltB (O9K67_02780); glutamate synthase (NADPH) small chain: O9K67_02775.
  L-Glutamine => L-Glutamate. 2 L-Glutamate + NADP+ <=> L-Glutamine + 2-Oxoglutarate + NADPH + H+ (R00114, EC 1.4.1.13). Catalysed by glutamate synthase (NADPH) large chain: gltB; glutamate synthase (NADPH) small chain: O9K67_02775.
  CO2 => HCO3-. HCO3- + H+ <=> CO2 + H2O (R10092, EC 4.2.1.1). Catalysed by carbonic anhydrase: can (O9K67_20490).
  Hydroxylamine => Ammonia. Ammonia + NAD+ + H2O <=> Hydroxylamine + NADH + H+ (R00143, EC 1.7.99.1). Catalysed by hydroxylamine reductase: hcp (O9K67_16290).

[Other genes on the map]
  ntrB (O9K67_05070): nitrate/nitrite transport system permease protein [K15577]

This pathway is Nitrogen metabolism - Kosakonia oryzendophytica.
KEGG pathway koo00910
Class: Metabolism > Energy metabolism

[Modules complete in this genome]
  Dissimilatory nitrate reduction, nitrate => ammonia (M00530)
  Nitrogen fixation, nitrogen => ammonia (M00175)
